A KEGG organism pathway
Organism: Tomitella fengzijianii (Prokaryotes > Bacteria > Actinomycetota > Tomitella)
Genes are placed on KEGG's reference pathway by orthology. The organism may not use every step.

## Interactions and regulation (reference wiring, genes placed by orthology)
Key: -> activation, -| inhibition, => induced expression, =| repressed expression, --- binding, -+- dissociation, ..> indirect effect, -/- lost interaction, ... state change.
FO059_01905 [nagZ]/FO059_15665 [nagZ] -| FO059_08325 [blaI] (indirect effect)
FO059_08325 [blaI] =| FO059_17275 [penP]
FO059_17275 [penP] -| beta-Lactam antibiotics
beta-Lactam antibiotics -| FO059_11805 [ftsI]
beta-Lactam antibiotics -> FO059_08320 [blaR1]
FO059_08320 [blaR1] -| FO059_08325 [blaI]

## Genes
FO059_01905: beta-N-acetylhexosaminidase [K01207; EC 3.2.1.52]
FO059_15665: glycoside hydrolase family 3 protein [K01207; EC 3.2.1.52]
FO059_08320: M56 family metallopeptidase [K02172]
FO059_08325: transcriptional regulator [K02171]
FO059_17275: serine hydrolase [K17836; EC 3.5.2.6]
FO059_11805: penicillin-binding protein 2 [K03587; EC 3.4.16.4]

The pathway described above: beta-Lactam resistance - Tomitella fengzijianii
KEGG pathway toy01501
Class: Human Diseases > Drug resistance: antimicrobial

## Modules complete in this genome
beta-Lactam resistance, Bla system (M00627)
